Organism: Perca flavescens. Proteins placed by automatic annotation (unreviewed entries).

Member: tRNA 4-demethylwyosine synthase (AdoMet-dependent) (EC 4.1.3.44). Genes: EPR50_G00030100 (A0A484DKR5)
  N(1)-methylguanosine(37) in tRNA(Phe) + pyruvate + S-adenosyl-L-methionine = 4-demethylwyosine(37) in tRNA(Phe) + 5'-deoxyadenosine + L-methionine + CO2 + H2O [RHEA:36347]
Member: tRNA(Phe) 7-[(3-amino-3-carboxypropyl)-4-demethylwyosine(37)-N(4)]-methyltransferase (EC 2.1.1.282). Genes: EPR50_G00122630 (A0A484CNE7)
  4-demethyl-7-[(3S)-3-amino-3-carboxypropyl]wyosine(37) in tRNA(Phe) + S-adenosyl-L-methionine = 7-[(3S)-3-amino-3-carboxypropyl]wyosine(37) in tRNA(Phe) + S-adenosyl-L-homocysteine + H(+) [RHEA:36635]

Pathway: wybutosine-tRNA(Phe) biosynthesis (trna modification) in Perca flavescens.
